DUMP biosynthesis in Neodrepanis coruscans

Class: Pyrimidine metabolism. Proteins placed by automatic annotation (unreviewed entries).

Sub-pathway: dUMP from dCTP (dUTP route)
Step 2 of 2: dUTP diphosphatase (EC 3.6.1.23). Genes: Dut (NEOCOR_R02542, A0A7L2RL50)
  dUTP + H2O = dUMP + diphosphate + H(+) [RHEA:10248]
